Organism: Homo sapiens

Predicted complexes listed under this subunit:
1. [this subunit], CCDC74A [hu.MAP3]

Subunit: ZFAND1